L-leucine degradation in Verticillium longisporum

Class: Amino-acid degradation. Proteins placed by automatic annotation (unreviewed entries).

Sub-pathway: (S)-3-hydroxy-3-methylglutaryl-CoA from 3-isovaleryl-CoA
Step 2 of 3: methylcrotonoyl-CoA carboxylase (EC 6.4.1.4). Genes: BN1708_000031 (A0A0G4KC83), BN1708_000029 (A0A0G4KDA0)
  3-methylbut-2-enoyl-CoA + hydrogencarbonate + ATP = 3-methyl-(2E)-glutaconyl-CoA + ADP + phosphate + H(+) [RHEA:13589]
